Organism: Chryseobacterium taeanense. Proteins placed by automatic annotation (unreviewed entries).

Member: glycine hydroxymethyltransferase (EC 2.1.2.1). Genes: glyA (SAMN05421846_101509, A0A1G8EBW4)
  (6R)-5,10-methylene-5,6,7,8-tetrahydrofolate + glycine + H2O = (6S)-5,6,7,8-tetrahydrofolate + L-serine [RHEA:15481]
Member: methylenetetrahydrofolate reductase (NADH) (EC 1.5.1.54); methylenetetrahydrofolate reductase [NAD(P)H] (EC 1.5.1.20). Genes: SAMN05421846_103109 (A0A1G8GUB1)
  (6S)-5-methyl-5,6,7,8-tetrahydrofolate + NAD(+) = (6R)-5,10-methylene-5,6,7,8-tetrahydrofolate + NADH + H(+) [RHEA:19821]
Member: methenyltetrahydrofolate cyclohydrolase (EC 3.5.4.9); methylenetetrahydrofolate dehydrogenase (NADP(+)) (EC 1.5.1.5). Genes: folD (SAMN05421846_103333, A0A1G8HBV4)
  (6R)-5,10-methenyltetrahydrofolate + H2O = (6R)-10-formyltetrahydrofolate + H(+) [RHEA:23700]
  (6R)-5,10-methylene-5,6,7,8-tetrahydrofolate + NADP(+) = (6R)-5,10-methenyltetrahydrofolate + NADPH [RHEA:22812]

Pathway: tetrahydrofolate interconversion (one-carbon metabolism) in Chryseobacterium taeanense.
